Cellular respiration > oxidative phosphorylation > cytochrome c oxidase complex > accessory assembly components > component COX16
Brassica napus, MapMan bin assignment (PLAZA 5.0)

Identifier: 2.4.5.2.4
Parent bin: Cellular respiration > oxidative phosphorylation > cytochrome c oxidase complex > accessory assembly components

Genes assigned to this bin (2):
- A08p10360
- A08p24240
